Ergothioneine biosynthesis in Longispora fulva

Class: Amino-acid biosynthesis. Proteins placed by automatic annotation (unreviewed entries).

Member: glutamate--cysteine ligase (EC 6.3.2.2). Genes: egtA (IW245_004129, A0A8J7GI53), egtA (IW245_004005, A0A8J7KLC5)
  L-cysteine + L-glutamate + ATP = gamma-L-glutamyl-L-cysteine + ADP + phosphate + H(+) [RHEA:13285]
Member: L-histidine N(alpha)-methyltransferase (EC 2.1.1.44). Genes: egtD (IW245_007891, A0A8J7GQS1)
  L-histidine + 3 S-adenosyl-L-methionine = hercynine + 3 S-adenosyl-L-homocysteine + 3 H(+) [RHEA:38471]
Member: gamma-glutamyl hercynylcysteine S-oxide synthase (EC 1.14.99.50). Genes: egtB (IW245_007893, A0A8J7GL85)
  gamma-L-glutamyl-L-cysteine + hercynine + O2 = gamma-L-glutamyl-hercynylcysteine S-oxide + H2O [RHEA:42672]
Member: gamma-glutamyl hercynylcysteine S-oxide hydrolase (EC 3.5.1.118). Genes: egtC (IW245_007892, A0A8J7GQX1)
  gamma-L-glutamyl-hercynylcysteine S-oxide + H2O = S-(hercyn-2-yl)-L-cysteine S-oxide + L-glutamate [RHEA:42684]
Member: hercynylcysteine S-oxide lyase (EC 4.4.1.36). Genes: egtE (IW245_007637, A0A8J7GQG1)
  S-(hercyn-2-yl)-L-cysteine S-oxide + AH2 + H(+) = ergothioneine + pyruvate + A + NH4(+) [RHEA:42688]
